MapMan bin: External stimuli response > salinity > gibberellin-abscisic acid signalling pathways crosstalk
Species: Physcomitrium patens
Database: MapMan bin assignment (MapMan store resource 542)
Identifier: 26.6.2
Parent bin: External stimuli response > salinity
Child terms with annotated genes: External stimuli response > salinity > gibberellin-abscisic acid signalling pathways crosstalk > transcription factor (DELLA) (2)

External stimuli response > salinity > gibberellin-abscisic acid signalling pathways crosstalk > transcription factor (DELLA) (2):
pp3c19_8310v3.1 pp3c22_7230v3.1
